Organism: Dyella telluris. Proteins placed by automatic annotation (unreviewed entries).

Sub-pathway: dimethylallyl diphosphate from (2E)-4-hydroxy-3-methylbutenyl diphosphate
Step 1 of 1: 4-hydroxy-3-methylbut-2-enyl diphosphate reductase (EC 1.17.7.4). Genes: ispH (H8F01_03740, A0A7G8Q670)
  isopentenyl diphosphate + 2 oxidized [2Fe-2S]-[ferredoxin] + H2O = (2E)-4-hydroxy-3-methylbut-2-enyl diphosphate + 2 reduced [2Fe-2S]-[ferredoxin] + 2 H(+) [RHEA:24488]
  dimethylallyl diphosphate + 2 oxidized [2Fe-2S]-[ferredoxin] + H2O = (2E)-4-hydroxy-3-methylbut-2-enyl diphosphate + 2 reduced [2Fe-2S]-[ferredoxin] + 2 H(+) [RHEA:24825]

Sub-pathway: dimethylallyl diphosphate from isopentenyl diphosphate
Step 1 of 1: isopentenyl-diphosphate Delta-isomerase (EC 5.3.3.2). Genes: idi (H8F01_19350, A0A7G8Q329)
  isopentenyl diphosphate = dimethylallyl diphosphate [RHEA:23284]

Pathway: dimethylallyl diphosphate biosynthesis (isoprenoid biosynthesis) in Dyella telluris.
